A KEGG organism pathway
Organism: Lachancea thermotolerans (Eukaryotes > Fungi > Ascomycetes > Saccharomycetes)
The steps and any description are KEGG's general ones. This genome's genes are matched to them by orthology.

## Reaction sequence 1
1) Pantothenate => D-4'-Phosphopantothenate. ATP + Pantothenate <=> ADP + D-4'-Phosphopantothenate (R03018, EC 2.7.1.33). Catalysed by type II pantothenate kinase: KLTH0F00814g.
2) D-4'-Phosphopantothenate => (R)-4'-Phosphopantothenoyl-L-cysteine. ATP + D-4'-Phosphopantothenate + L-Cysteine <=> AMP + Diphosphate + (R)-4'-Phosphopantothenoyl-L-cysteine (R04230, EC 6.3.2.51). Catalysed by phosphopantothenate---cysteine ligase (ATP): KLTH0G10846g.
3) (R)-4'-Phosphopantothenoyl-L-cysteine => Pantetheine 4'-phosphate. (R)-4'-Phosphopantothenoyl-L-cysteine <=> Pantetheine 4'-phosphate + CO2 (R03269, EC 4.1.1.36). Catalysed by phosphopantothenoylcysteine decarboxylase: KLTH0C01034g.
4) Pantetheine 4'-phosphate <=> Dephospho-CoA. ATP + Pantetheine 4'-phosphate <=> Diphosphate + Dephospho-CoA (R03035, EC 2.7.7.3). Catalysed by pantetheine-phosphate adenylyltransferase: KLTH0B09922g.
5) Dephospho-CoA => CoA. ATP + Dephospho-CoA <=> ADP + CoA (R00130, EC 2.7.1.24). Catalysed by dephospho-CoA kinase: KLTH0F08338g.

## Reaction sequence 2
1) 3-Methyl-2-oxobutanoic acid => 2-Dehydropantoate. 5,10-Methylenetetrahydrofolate + 3-Methyl-2-oxobutanoic acid + H2O <=> Tetrahydrofolate + 2-Dehydropantoate (R01226, EC 2.1.2.11). Catalysed by 3-methyl-2-oxobutanoate hydroxymethyltransferase: KLTH0E13486g.
2) 2-Dehydropantoate <=> (R)-Pantoate. (R)-Pantoate + NADP+ <=> 2-Dehydropantoate + NADPH + H+ (R02472, EC 1.1.1.169). Catalysed by 2-dehydropantoate 2-reductase: KLTH0F07172g.
3) New starting compound: Spermine => 3-Aminopropanal. Spermine + Oxygen + H2O <=> Spermidine + 3-Aminopropanal + Hydrogen peroxide (R09076, EC 1.5.3.17). Catalysed by polyamine oxidase: KLTH0D07942g.
4) 3-Aminopropanal => beta-Alanine. 3-Aminopropanal + NAD+ + H2O <=> beta-Alanine + NADH + H+ (R00904, EC 1.2.1.3). Catalysed by aldehyde dehydrogenase (NAD+): KLTH0A04796g, KLTH0D00682g, KLTH0D04576g, KLTH0E12210g, KLTH0F09658g, KLTH0F09680g.
5) (R)-Pantoate + beta-Alanine => Pantothenate. ATP + (R)-Pantoate + beta-Alanine <=> AMP + Diphosphate + Pantothenate (R02473, EC 6.3.2.1). Catalysed by pantoate--beta-alanine ligase: KLTH0E01166g.

## Further reactions
  L-Valine <=> 3-Methyl-2-oxobutanoic acid. L-Valine + 2-Oxoglutarate <=> 3-Methyl-2-oxobutanoic acid + L-Glutamate (R01214, EC 2.6.1.42). Catalysed by branched-chain amino acid aminotransferase: KLTH0D17094g.
  CoA + Apo-[acyl-carrier protein] => Acyl-carrier protein + Adenosine 3',5'-bisphosphate. CoA + Apo-[acyl-carrier protein] <=> Adenosine 3',5'-bisphosphate + Acyl-carrier protein (R01625, EC 2.7.8.7, 2.7.8.-). Catalysed by holo-[acyl-carrier protein] synthase: KLTH0D10956g; 4'-phosphopantetheinyl transferase: KLTH0G11066g.
  Pyruvate => (S)-2-Acetolactate. (S)-2-Acetolactate + CO2 <=> 2 Pyruvate (R00226, EC 2.2.1.6). Catalysed by acetolactate synthase I/II/III large subunit: KLTH0D04532g; acetolactate synthase I/III small subunit: KLTH0H12342g.
  (S)-2-Acetolactate => (R)-2,3-Dihydroxy-3-methylbutanoate. (R)-2,3-Dihydroxy-3-methylbutanoate + NADP+ <=> (S)-2-Acetolactate + NADPH + H+ (R04439, EC 1.1.1.86). Catalysed by ketol-acid reductoisomerase: KLTH0G17292g.
  (R)-2,3-Dihydroxy-3-methylbutanoate => 3-Methyl-2-oxobutanoic acid. (R)-2,3-Dihydroxy-3-methylbutanoate <=> 3-Methyl-2-oxobutanoic acid + H2O (R04441, EC 4.2.1.9). Catalysed by dihydroxy-acid dehydratase: KLTH0B01606g.
  Pantetheine => Pantetheine 4'-phosphate. ATP + Pantetheine <=> ADP + Pantetheine 4'-phosphate (R02971, EC 2.7.1.33). Catalysed by type II pantothenate kinase: KLTH0F00814g.
  N-((R)-Pantothenoyl)-L-cysteine => (R)-4'-Phosphopantothenoyl-L-cysteine. ATP + N-((R)-Pantothenoyl)-L-cysteine <=> ADP + (R)-4'-Phosphopantothenoyl-L-cysteine (R04391, EC 2.7.1.33). Catalysed by type II pantothenate kinase: KLTH0F00814g.

This pathway is Pantothenate and CoA biosynthesis - Lachancea thermotolerans.
KEGG pathway lth00770
Class: Metabolism > Metabolism of cofactors and vitamins

## Modules complete in this genome
  Valine/isoleucine biosynthesis, pyruvate => valine / 2-oxobutanoate => isoleucine (M00019)
  Coenzyme A biosynthesis, pantothenate => CoA (M00120)
  Pantothenate biosynthesis, 2-oxoisovalerate/spermine => pantothenate (M00913)
